Receptor: CD69
Organism: Bos taurus

Ligands in cell-cell communication lists:
LGALS1 (Galectin-1): listed by ConnectomeDB2025; inferred from the human pair; PMID 24752896
MYL12A: listed by ConnectomeDB2025; inferred from the human pair; PMID 28783682
MYL12B (Myosin regulatory light chain 12B): listed by ConnectomeDB2025; inferred from the human pair; PMID 28783682
MYL9 (Myosin regulatory light polypeptide 9): listed by ConnectomeDB2025; inferred from the human pair; PMID 28783682
S100A8 (Protein S100-A8): listed by ConnectomeDB2025; inferred from the human pair; PMID 26296369
S100A9 (Protein S100-A9): listed by ConnectomeDB2025; inferred from the human pair; PMID 26296369